EMBL GEMs Glaciecola pallidula DSM 14239 ACAM 615, a genome-scale metabolic model of Glaciecola pallidula DSM 14239 ACAM 615: subsystems with one or two reactions
The model file names no subsystems; reactions are grouped by the subsystem or pathway that their identifiers have in BiGG, VMH, KEGG or MetaCyc, so a group may be only a fragment of its pathway.

Aromatic Acid Breakdown
1. HPA permease
   H+ [periplasm] + 3 Hydroxyphenylacetic acid [periplasm] -> H+ [cytosol] + 3 Hydroxyphenylacetic acid [cytosol]
   Genes: WP_006014151.1
2. HPA monooxygenase, EC 1.14.14.9
   H+ + NADH + O2 + 3 Hydroxyphenylacetic acid -> H2O + NAD+ + 3-4-Dihydroxyphenylacetate  (cytosol)

Benzoate degradation
1. 3-oxoadipyl-CoA thiolase, EC 2.3.1.174
   CoA + 3-Oxoadipyl-CoA -> Acetyl-CoA + Succinyl-CoA  (cytosol)

Vitamins and Cofactor Biosynthesis
1. Acyl Carrier Protein Synthase, EC 3.6.1.-
   CoA + H2O -> 2 H+ + Pantetheine 4'-phosphate + Adenosine 3',5'-bisphosphate  (cytosol)
   Genes: WP_006010125.1
2. Phosphopantothenate-cysteine ligase, EC 6.3.2.5
   D-4'-Phosphopantothenate + CTP + L-Cysteine -> N-((R)-4-Phosphopantothenoyl)-L-cysteine + CDP + H+ + Phosphate  (cytosol)
   Genes: WP_006008003.1

Nucleotides and nucleic acids
1. Deoxycytidine kinase, EC 2.7.1.145, 2.7.1.213, 2.7.1.74
   ATP + Deoxycytidine -> ADP + DCMP + H+  (cytosol)
2. Uricase, EC 1.7.3.3
   2 H2O + O2 + Urate -> Allantoin + CO2 + Hydrogen peroxide  (cytosol)
   Genes: WP_034896152.1

Thiamine metabolism
1. 4 amino 5 hydroxymethyl 2 methylpyrimidine synthetase
   5-amino-1-(5-phospho-D-ribosyl)imidazole + 2 H+ -> 4-Amino-5-hydroxymethyl-2-methylpyrimidine + Glycolaldehyde + Phosphate  (cytosol)

IMP Biosynthesis
1. Phosphoribosylaminoimidazole carboxylase, EC 4.1.1.21
   5-amino-1-(5-phospho-D-ribosyl)imidazole + CO2 <-> 5-amino-1-(5-phospho-D-ribosyl)imidazole-4-carboxylate + H+  (cytosol)
   Genes: WP_006011654.1 and WP_006011655.1

Stickland Reaction
1. D-alanine transaminase, EC 2.6.1.21
   2-Oxoglutarate + D-Alanine <-> D-Glutamate + Pyruvate  (cytosol)
   Genes: WP_006010114.1

Glycerolipid metabolism
1. Alcohol dehydrogenase  glycerol  NADP, EC 1.1.1.72
   D-Glyceraldehyde + H+ + NADPH -> Glycerol + NADP+  (cytosol)
   Genes: WP_006014155.1 or WP_026843686.1
2. D-Glyceraldehyde dehydrogenase, EC 1.2.1.3
   D-Glyceraldehyde + H2O + NAD+ -> (R)-Glycerate + 2 H+ + NADH  (cytosol)
   Genes: WP_006011635.1 or WP_006014133.1

Redox Metabolism
1. Peroxidase (multiple substrates), EC 1.11.1.7
   Hydrogen peroxide + Methanol -> Formaldehyde + 2 H2O  (cytosol)
   Genes: WP_006015356.1
2. Aldehyde dehydrogenase  formaldehyde  NAD, EC 1.2.1.46
   Formaldehyde + H2O + NAD+ -> Formate + 2 H+ + NADH  (cytosol)
   Genes: WP_006011443.1 or WP_006014133.1

Glycine, serine and threonine metabolism
1. Betaine-aldehyde dehydrogenase, EC 1.2.1.8
   Betaine aldehyde + H2O + NAD+ -> Glycine betaine + 2 H+ + NADH  (cytosol)
   Genes: WP_006008112.1 or WP_006008671.1
2. SER AL, EC 4.3.1.19
   L-Serine -> H+ + Pyruvate + Ammonia  (cytosol)
   Genes: WP_051288462.1

Alternate Carbon and Nitrogen source, Amines and Polyamines Metabolism
1. Betaine-aldehyde dehydrogenase, EC 1.2.1.8
   Betaine aldehyde + H2O + NADP+ -> Glycine betaine + 2 H+ + NADPH  (cytosol)
   Genes: WP_006008112.1
2. CHOLINE-SULFATASE-RXN, EC 3.1.6.6
   H2O + Choline sulfate -> Choline + H+ + Sulfate  (cytosol)
   Genes: WP_006008694.1

Butanoate metabolism
1. R R  butanediol dehydrogenase, EC 1.1.1.4
   NAD+ + R R 2 3 Butanediol <-> H+ + NADH + R Acetoin  (cytosol)
   Genes: WP_006008780.1
2. HCO3 equilibration reaction, EC 4.2.1.1
   CO2 + H2O <-> H+ + Bicarbonate  (cytosol)
   Genes: WP_006009211.1 or WP_006011956.1 (can also be spontaneous)

Other Amino Acid Metabolism
1. Choline dehydrogenase, EC 1.1.1.1
   Choline + NAD+ -> Betaine aldehyde + H+ + NADH  (cytosol)
   Genes: WP_006008111.1 or WP_006008207.1 or WP_006008541.1 or WP_006010763.1
2. G glutamyltransferase, EC 2.3.2.2
   L-Alanine + Reduced glutathione -> Cys-Gly + 5 L Glutamyl L alanine  (cytosol)
   Genes: WP_006009821.1 or (WP_006009478.1 and WP_006011138.1)

Other function
1. Choline dehydrogenase  FAD dependent, EC 1.1.99.1
   Choline + FAD -> Betaine aldehyde + FADH2  (cytosol)
   Genes: WP_006014078.1

cyanophycin metabolism
1. Cyanophycinase
   2 H2O + Cyanophycin (multi-Larginyl-poli [L--aspartic acid]) polimer (n+2) -> L-Arginine + L-Aspartate + Cyanophycin (multi-Larginyl-poli [L--aspartic acid]) polimer (n)  (cytosol)
   Genes: WP_006009905.1
2. Cyanophycin sinthetase
   L-Arginine + L-Aspartate + 2 ATP + Cyanophycin (multi-Larginyl-poli [L--aspartic acid]) polimer (n) -> 2 ADP + 2 H+ + 2 Phosphate + Cyanophycin (multi-Larginyl-poli [L--aspartic acid]) polimer (n+2)  (cytosol)
   Genes: WP_006009903.1

Membrane bioenergetics
1. Menauinol oxidase  72 protons
   4 H+ [cytosol] + 0.5 O2 [cytosol] + Menaquinol 7 [cytosol] -> H2O [cytosol] + 4 H+ [extracellular space] + Menaquinone 7 [cytosol]

Purine metabolism
1. Deoxyadenosine kinase, EC 2.7.1.76
   ATP + Deoxyadenosine -> ADP + DAMP + H+  (cytosol)
2. Gnnuc, EC 3.2.2.8
   Guanosine + H2O -> Guanine + D-Ribose  (cytosol)
   Genes: WP_006012718.1

Folate biosynthesis
1. Dihydroneopterin aldolase
   Dihydroneopterin -> Glycolaldehyde + 2 Amino 4 hydroxy 6 hydroxymethyl 7 8 dihydropteridine  (cytosol)
   Genes: WP_006013760.1
2. Dihydropteroate synthase
   4-Aminobenzoate + 2 Amino 4 hydroxy 6 hydroxymethyl 7 8 dihydropteridine -> Dihydropteroate + H2O  (cytosol)
   Genes: WP_081585758.1

Pyrimidine catabolism
1. Dihydropyrimidinase (5,6-dihydrouracil), EC 3.5.2.2
   5,6-dihydrouracil + H2O -> H+ + N-Carbamoyl-beta-alanine  (cytosol)
2. B-ureidopropionase, EC 3.5.1.6
   2 H+ + H2O + N-Carbamoyl-beta-alanine -> Beta-Alanine + CO2 + Ammonium  (cytosol)
   Genes: WP_006014135.1

Riboflavin metabolism
1. GTP cyclohydrolase II
   GTP + 3 H2O -> Formate + 2 H+ + Diphosphate + 2 5 Diamino 6 hydroxy 4 5 phosphoribosylamino pyrimidine  (cytosol)
   Genes: WP_006011222.1 or WP_006015044.1
2. Diaminohydroxyphosphoribosylaminopyrimidine deaminase
   H+ + H2O + 2 5 Diamino 6 hydroxy 4 5 phosphoribosylamino pyrimidine -> 5-Amino-6-(5'-phosphoribosylamino)uracil + Ammonium  (cytosol)

Tetrahydrobiopterin
1. 6,7-dihydropteridine reductase, EC 1.5.1.34
   H+ + NADH + 6,7-Dihydrobiopterin -> NAD+ + Tetrahydrobiopterin  (cytosol)

Valine, leucine and isoleucine degradation
1. 3-hydroxyacyl-CoA dehydratase (3-hydroxyisobutyryl-CoA) (mitochondria), EC 4.2.1.17
   H2O + 2-Methylprop-2-enoyl-CoA -> (S)-3-Hydroxyisobutyryl-CoA  (cytosol)

Fatty acid synthesis
1. Fatty acid biosynthesis (n-C14:0)
   Dodecanoyl-ACP (n-C12:0ACP) + 3 H+ + Malonyl-[acyl-carrier protein] + 2 NADPH -> Acyl carrier protein + CO2 + H2O + Myristoyl-ACP (n-C14:0ACP) + 2 NADP+  (cytosol)

Wood Ljungadhl Pathway
1. Formate Dehydrogenase(Ferredoxin dependent)
   CO2 + H+ + Ferredoxin (reduced form 4:2) -> Formate + Ferredoxin (oxidized form 4:2)  (cytosol)
   Genes: WP_026843660.1

Energy Metabolism
1. Quinon:iron(III) oxidoreductase
   2 Fe3+ [extracellular space] + Ubiquinol [cytosol] -> 2 Fe2+ [extracellular space] + 2 H+ [extracellular space] + Ubiquinone [cytosol]
2. Ferredoxin NADH linked hydrogenase
   3 H+ + NADH + Ferredoxin (reduced form 4:2) -> 2 H2 + NAD+ + Ferredoxin (oxidized form 4:2)  (cytosol)

Iron uptake and metabolism
1. Flavodoxin reductase (NADPH)
   2 Flavodoxin semi oxidized + NADPH -> 2 Flavodoxin reduced + H+ + NADP+  (cytosol)
   Genes: (WP_006010001.1 and WP_006010045.1) or (WP_006010001.1 and WP_006011868.1)

TCA cycle
1. FRD5, EC 1.3.99.1
   Fumarate + Menaquinol 6 -> Succinate + Menaquinone 6  (cytosol)
2. Pyruvate dehydrogenase (dihydrolipoamide dehydrogenase) reversible, EC 1.8.1.4
   NAD+ + Dihydrolipoamide -> H+ + NADH + Lipoamide  (cytosol)

Membrane Metabolism
1. GGLUCT2
   5 L Glutamyl L alanine -> L-Alanine + 5-Oxoproline  (cytosol)

Glyoxylate Metabolism
1. Glycolate dehydrogenase (NAD), EC 1.1.1.79
   Glyoxylate + H+ + NADH -> Glycolate + NAD+  (cytosol)
   Genes: WP_006014122.1
2. Glycolate dehydrogenase (NADP), EC 1.1.1.79
   Glyoxylate + H+ + NADPH -> Glycolate + NADP+  (cytosol)
   Genes: WP_006014122.1

Calvin cycle/Pentose phosphate pathway
1. Glyoxalase I; Ni-dependent, EC 4.4.1.5
   (R)-S-Lactoylglutathione <-> Reduced glutathione + Methylglyoxal  (cytosol)
   Genes: WP_006010844.1

Glutathione metabolism
1. Glutathione peridoxase, EC 1.11.1.9
   2 Reduced glutathione + Hydrogen peroxide -> Oxidized glutathione + 2 H2O  (cytosol)
   Genes: WP_006009487.1 or WP_006010192.1
2. 5-Oxoproline amidohydrolase (ATP-hydrolysing) (ir), EC 3.5.2.9
   ATP + 2 H2O + 5-Oxoproline -> ADP + L-Glutamate + H+ + Phosphate  (cytosol)
   Genes: WP_006015743.1 or WP_006015744.1

Terpenoid backbone biosynthesis
1. Hydroxymethylglutaryl-CoA lyase, EC 4.1.3.4
   Hydroxymethylglutaryl CoA -> Acetoacetate + Acetyl-CoA  (cytosol)
   Genes: WP_006012591.1 or WP_006015742.1

Citrate cycle (TCA cycle)
1. Isocitrate dehydrogenase (NAD), EC 1.1.1.41
   Isocitrate + NAD+ <-> 2-Oxoglutarate + CO2 + NADH  (cytosol)
   Genes: WP_006013435.1

Channel-type facilitator
1. Potassium transport out via proton antiport
   Potassium [cytosol] + H+ [extracellular space] -> H+ [cytosol] + Potassium [extracellular space]
   Genes: WP_006009720.1 or WP_006009721.1 or WP_006009723.1 or WP_006009726.1 or WP_026843845.1

Respiratory chain
1. LDH D1
   D-Lactate + Menaquinone 6 -> Pyruvate + Menaquinol 6  (cytosol)
   Genes: WP_006012382.1

Laminarine Metabolism
1. Laminarinase (extracellular)
   14 H2O + Laminarin (n=30 repeat units, beta -1,3 glc) -> 15 Laminaribiose  (extracellular space)
   Genes: WP_006015368.1

Polyprenyl Metabolism
1. 2C-methyl-D-erythritol 2,4 cyclodiphosphate dehydratase
   2-C-methyl-D-erythritol 2,4-cyclodiphosphate + H+ -> 1-hydroxy-2-methyl-2-(E)-butenyl 4-diphosphate + H2O  (cytosol)
   Genes: WP_006009714.1

Other
1. Ammomnium proton dissociation
   H+ + Ammonia <-> Ammonium  (cytosol)
   Genes: none (spontaneous)

Biomass and maintenance functions
1. Nucleoside-triphosphatase (ATP), EC 3.6.4.9
   ATP + H2O -> ADP + H+ + Phosphate  (cytosol)
   Genes: WP_006009851.1 or WP_006010472.1 or WP_034897311.1
2. ATP maintenance requirement, EC 3.6.1.15, 3.6.1.3, 3.6.1.5
   ATP + H2O -> ADP + H+ + Phosphate  (cytosol)
   Genes: none (spontaneous)

Gluconeogenesis
1. Pyruvate dehydrogenase (lipoamide), EC 1.2.4.1
   H+ + Pyruvate + Lipoamide -> CO2 + S-Acetyldihydrolipoamide  (cytosol)
   Genes: WP_006015681.1
2. Pyruvate dehydrogenase (dihydrolipoamide) reversible, EC 2.3.1.12
   CoA + S-Acetyldihydrolipoamide <-> Acetyl-CoA + Dihydrolipoamide  (cytosol)
   Genes: WP_006015684.1

Homogentisate Pathway
1. L-Phenylalanine,tetrahydrobiopterin:oxygen oxidoreductase (4-hydroxylating) Phenylalanine, tyrosine and tryptophan biosynthesis EC:1.14.16.1
   O2 + L-Phenylalanine + Tetrahydrobiopterin -> H2O + L-Tyrosine + 6,7-Dihydrobiopterin  (cytosol)
   Genes: WP_006013943.1

Respiration
1. Polyphosphate kinase
   ATP + Diphosphate -> ADP + Inorganic triphosphate  (cytosol)
   Genes: WP_006009997.1 or WP_006015539.1
2. Polyphosphate kinase
   ATP + Phosphate -> ADP + Diphosphate  (cytosol)
   Genes: WP_006009997.1 or WP_006015539.1

Pentose and glucuronate interconversions
1. RBK Dr, EC 2.7.1.16, 2.7.1.47
   ATP + D-Ribulose -> ADP + H+ + D-Ribulose 5-phosphate  (cytosol)

Fructose and mannose metabolism
1. D sorbitol dehydrogenase  D fructose producing, EC 1.1.1.15
   NAD+ + D-Sorbitol -> D-Fructose + H+ + NADH  (cytosol)

Secondary transporters
1. D sorbitol transport in via proton symport
   H+ [extracellular space] + D-Sorbitol [extracellular space] -> H+ [cytosol] + D-Sorbitol [cytosol]
   Genes: WP_006015367.1

Oxidoreduction of electron transfer metabolites
1. Succinyl-coA reductase (NADPH), EC 1.2.1.76
   H+ + NADPH + Succinyl-CoA <-> CoA + NADP+ + Succinic semialdehyde  (cytosol)
   Genes: WP_006008698.1

SUCC transport
1. Succinate transport via ABC system
   ATP [cytosol] + H2O [cytosol] + Succinate [extracellular space] -> ADP [cytosol] + H+ [cytosol] + Phosphate [cytosol] + Succinate [cytosol]
   Genes: WP_006014143.1

Phosphate and sulfur
1. Sulfite reductase  NADPH2, EC 1.8.1.2
   4 H+ + 3 NADPH + Sulfite -> 3 H2O + Hydrogen sulfide + 3 NADP+  (cytosol)
   Genes: WP_006013477.1

Sulfur metabolism
1. Sulfite reductase (NADPH2), EC 1.8.1.2
   5 H+ + 3 NADPH + Sulfite -> 3 H2O + Hydrogen sulfide + 3 NADP+  (cytosol)
   Genes: WP_006011930.1 and WP_006011932.1

Lipopolysaccharide biosynthesis
1. DTDP-4-dehydrorhamnose reductase, EC 1.1.1.133
   DTDP-L-rhamnose + NADP+ <-> DTDP-4-dehydro-6-deoxy-L-mannose + H+ + NADPH  (cytosol)

Cofactor and Prosthetic Group Metabolism
1. Hydrogen peroxide reductase (thioredoxin), EC 1.11.1.16
   Hydrogen peroxide + Reduced thioredoxin -> 2 H2O + Oxidized thioredoxin  (cytosol)
   Genes: (WP_006009778.1 and WP_006014009.1) or (WP_006011297.1 and WP_006012105.1) or (WP_006012105.1 and WP_006014961.1)

Tryptophan metabolism
1. Tryptophan transaminase, EC 2.6.1.27
   2-Oxoglutarate + L-Tryptophan <-> L-Glutamate + Indolepyruvate  (cytosol)
   Genes: WP_006011883.1 or WP_006014057.1

Aromatic Compounds Degradation, Toluene Pathway
1. Toluene monooxygenase  pWW0, EC 1.14.13, 1.14.13.
   H+ + NADH + O2 + Toluene -> H2O + NAD+ + Benzyl alcohol  (cytosol)
   Genes: WP_006012578.1 and WP_026843579.1